Organism: Chanos chanos. Proteins placed by automatic annotation (unreviewed entries).

Member: alpha-1,3-mannosyl-glycoprotein 2-beta-N-acetylglucosaminyltransferase (EC 2.4.1.101). Genes: mgat1a (A0A6J2W1Z4), mgat1b (A0A6J2WM86)
  N(4)-(alpha-D-Man-(1->3)-[alpha-D-Man-(1->3)-[alpha-D-Man-(1->6)]-alpha-D-Man-(1->6)]-beta-D-Man-(1->4)-beta-D-GlcNAc-(1->4)-beta-D-GlcNAc)-L-asparaginyl-[protein] (N-glucan mannose isomer 5A1,2) + UDP-N-acetyl-alpha-D-glucosamine = N(4)-{beta-D-GlcNAc-(1->2)-alpha-D-Man-(1->3)-[alpha-D-Man-(1->3)-[alpha-D-Man-(1->6)]-alpha-D-Man-(1->6)]-beta-D-Man-(1->4)-beta-D-GlcNAc-(1->4)-beta-D-GlcNAc}-L-asparaginyl-[protein] + UDP + H(+) [RHEA:11456]
Member: glycoprotein 6-alpha-L-fucosyltransferase (EC 2.4.1.68). Genes: fut8b (A0A6J2VBP3), fut8a (A0A6J2WB20)
  N(4)-{beta-D-GlcNAc-(1->2)-alpha-D-Man-(1->3)-[beta-D-GlcNAc-(1->2)-alpha-D-Man-(1->6)]-beta-D-Man-(1->4)-beta-D-GlcNAc-(1->4)-beta-D-GlcNAc}-L-asparaginyl-[protein] + GDP-beta-L-fucose = an N(4)-{beta-D-GlcNAc-(1->2)-alpha-D-Man-(1->3)-[beta-D-GlcNAc-(1->2)-alpha-D-Man-(1->6)]-beta-D-Man-(1->4)-beta-D-GlcNAc-(1->4)-[alpha-L-Fuc-(1->6)]-beta-D-GlcNAc}-L-asparaginyl-[protein] + GDP + H(+) [RHEA:12985]
Member: UDP-N-acetylglucosamine--dolichyl-phosphate N-acetylglucosaminephosphotransferase (EC 2.7.8.15). Genes: dpagt1 (A0A6J2WVW4)
  a di-trans,poly-cis-dolichyl phosphate + UDP-N-acetyl-alpha-D-glucosamine = an N-acetyl-alpha-D-glucosaminyl-diphospho-di-trans,poly-cis-dolichol + UMP [RHEA:13289]
Member: dolichyldiphosphatase (EC 3.6.1.43). Genes: dolpp1 (A0A6J2UXW1)
  a di-trans,poly-cis-dolichyl diphosphate + H2O = a di-trans,poly-cis-dolichyl phosphate + phosphate + H(+) [RHEA:14385]
Member: xylosylprotein 4-beta-galactosyltransferase (EC 2.4.1.133). Genes: b4galt7 (A0A6J2UP10)
  3-O-(beta-D-xylosyl)-L-seryl-[protein] + UDP-alpha-D-galactose = 3-O-(beta-D-galactosyl-(1->4)-beta-D-xylosyl)-L-seryl-[protein] + UDP + H(+) [RHEA:15297]
Member: N-acetylgalactosaminide beta-1,3-galactosyltransferase (EC 2.4.1.122). Genes: c1galt1la (A0A6J2UW57), c1galt1lb (A0A6J2VLQ6)
  an N-acetyl-alpha-D-galactosaminyl derivative + UDP-alpha-D-galactose = a beta-D-galactosyl-(1->3)-N-acetyl-alpha-D-galactosaminyl derivative + UDP + H(+) [RHEA:15621]
Member: alpha-1,6-mannosyl-glycoprotein 6-beta-N-acetylglucosaminyltransferase (EC 2.4.1.155). Genes: mgat5 (A0A6J2V7S3), LOC115818805 (A0A6J2W1H6), mgat5b (A0A6J2WNZ0)
  N(4)-{beta-D-GlcNAc-(1->2)-[beta-D-GlcNAc-(1->4)]-alpha-D-Man-(1->3)-[beta-D-GlcNAc-(1->2)-alpha-D-Man-(1->6)]-beta-D-Man-(1->4)-beta-D-GlcNAc-(1->4)-beta-D-GlcNAc}-L-asparaginyl-[protein] + UDP-N-acetyl-alpha-D-glucosamine = N(4)-{beta-D-GlcNAc-(1->2)-[beta-D-GlcNAc-(1->4)]-alpha-D-Man-(1->3)-[beta-D-GlcNAc-(1->2)-[beta-D-GlcNAc-(1->6)]-alpha-D-Man-(1->6)]-beta-D-Man-(1->4)-beta-D-GlcNAc-(1->4)-beta-D-GlcNAc}-L-asparaginyl-[protein] + UDP + H(+) [RHEA:16921]
Member: dolichyl-phosphate-mannose--protein mannosyltransferase (EC 2.4.1.109). Genes: pomt2 (A0A6J2VWR2), pomt1 (A0A6J2WSU1)
  a di-trans,poly-cis-dolichyl beta-D-mannosyl phosphate + L-seryl-[protein] = 3-O-(alpha-D-mannosyl)-L-seryl-[protein] + a di-trans,poly-cis-dolichyl phosphate + H(+) [RHEA:17377]
  a di-trans,poly-cis-dolichyl beta-D-mannosyl phosphate + L-threonyl-[protein] = 3-O-(alpha-D-mannosyl)-L-threonyl-[protein] + a di-trans,poly-cis-dolichyl phosphate + H(+) [RHEA:53396]
Member: N-acetyllactosamine synthase (EC 2.4.1.90). Genes: b4galt2 (A0A6J2VHJ3), LOC115819688 (A0A6J2W146), b4galt1 (A0A6J2WIB1), b4galt4 (A0A6J2WWB4), b4galt1l (A0A6J2WWG9)
  N-acetyl-D-glucosamine + UDP-alpha-D-galactose = beta-D-galactosyl-(1->4)-N-acetyl-D-glucosamine + UDP + H(+) [RHEA:17745]
Member: N-acetyllactosamine synthase (EC 2.4.1.90); neolactotriaosylceramide beta-1,4-galactosyltransferase (EC 2.4.1.275); beta-N-acetylglucosaminylglycopeptide beta-1,4-galactosyltransferase (EC 2.4.1.38). Genes: b4galt3 (A0A6J2V1C3)
  N-acetyl-D-glucosamine + UDP-alpha-D-galactose = beta-D-galactosyl-(1->4)-N-acetyl-D-glucosamine + UDP + H(+) [RHEA:17745]
  a beta-D-GlcNAc-(1->3)-beta-D-Gal-(1->4)-beta-D-Glc-(1<->1)-Cer(d18:1(4E)) + UDP-alpha-D-galactose = a neolactoside nLc4Cer(d18:1(4E)) + UDP + H(+) [RHEA:31499]
  an N-acetyl-beta-D-glucosaminyl derivative + UDP-alpha-D-galactose = a beta-D-galactosyl-(1->4)-N-acetyl-beta-D-glucosaminyl derivative + UDP + H(+) [RHEA:22932]
  a beta-D-glucosylceramide + UDP-alpha-D-galactose = a beta-D-galactosyl-(1->4)-beta-D-glucosyl-(1<->1)-ceramide + UDP + H(+) [RHEA:62552]
  a neolactoside IV(3)-beta-GlcNAc-nLc4Cer + UDP-alpha-D-galactose = a neolactoside nLc6Cer + UDP + H(+) [RHEA:62548]
Member: N-acetylglucosaminyl-proteoglycan 4-beta-glucuronosyltransferase (EC 2.4.1.225); glucuronosyl-N-acetylglucosaminyl-proteoglycan 4-alpha-N-acetylglucosaminyltransferase (EC 2.4.1.224). Genes: LOC115818585 (A0A6J2W3B6), ext1a (A0A6J2W850), ext1c (A0A6J2WHN2), ext1b (A0A6J2WKN4)
  3-O-{alpha-D-GlcNAc-[(1->4)-beta-D-GlcA-(1->4)-alpha-D-GlcNAc](n)-(1->4)-beta-D-GlcA-(1->3)-beta-D-Gal-(1->3)-beta-D-Gal-(1->4)-beta-D-Xyl}-L-seryl-[protein] + UDP-alpha-D-glucuronate = 3-O-{[(1->4)-beta-D-GlcA-(1->4)-alpha-D-GlcNAc](n+1)-(1->4)-beta-D-GlcA-(1->3)-beta-D-Gal-(1->3)-beta-D-Gal-(1->4)-beta-D-Xyl}-L-seryl-[protein] + UDP + H(+) [RHEA:20908]
  3-O-{[(1->4)-beta-D-GlcA-(1->4)-alpha-D-GlcNAc](n)-(1->4)-beta-D-GlcA-(1->3)-beta-D-Gal-(1->3)-beta-D-Gal-(1->4)-beta-D-Xyl}-L-seryl-[protein] + UDP-N-acetyl-alpha-D-glucosamine = 3-O-{alpha-D-GlcNAc-[(1->4)-beta-D-GlcA-(1->4)-alpha-D-GlcNAc](n)-(1->4)-beta-D-GlcA-(1->3)-beta-D-Gal-(1->3)-beta-D-Gal-(1->4)-beta-D-Xyl}-L-seryl-[protein] + UDP + H(+) [RHEA:16213]
Member: dolichyl-phosphate beta-D-mannosyltransferase (EC 2.4.1.83). Genes: dpm1 (A0A6J2UZ98)
  a di-trans,poly-cis-dolichyl phosphate + GDP-alpha-D-mannose = a di-trans,poly-cis-dolichyl beta-D-mannosyl phosphate + GDP [RHEA:21184]
Member: dolichyl-diphosphooligosaccharide--protein glycotransferase (EC 2.4.99.18). Genes: stt3b (A0A6J2VY61), LOC115825342 (A0A6J2WHM2), stt3a (A0A6J2WVW0)
  a di-trans,poly-cis-dolichyl diphosphooligosaccharide + L-asparaginyl-[protein] = N(4)-(oligosaccharide-(1->4)-N-acetyl-beta-D-glucosaminyl-(1->4)-N-acetyl-beta-D-glucosaminyl)-L-asparaginyl-[protein] + a di-trans,poly-cis-dolichyl diphosphate + H(+) [RHEA:22980]
Member: galactosylgalactosylxylosylprotein 3-beta-glucuronosyltransferase (EC 2.4.1.135). Genes: b3gat1a (A0A6J2URM5), b3gat2 (A0A6J2V7I3), b3gat3 (A0A6J2VYA8), b3gat1b (A0A6J2WWL3)
  3-O-(beta-D-galactosyl-(1->3)-beta-D-galactosyl-(1->4)-beta-D-xylosyl)-L-seryl-[protein] + UDP-alpha-D-glucuronate = 3-O-(beta-D-GlcA-(1->3)-beta-D-Gal-(1->3)-beta-D-Gal-(1->4)-beta-D-Xyl)-L-seryl-[protein] + UDP + H(+) [RHEA:24168]
Member: GDP-Man:Man2GlcNAc2-PP-dolichol alpha-1,6-mannosyltransferase (EC 2.4.1.257); GDP-Man:Man1GlcNAc2-PP-dolichol alpha-1,3-mannosyltransferase (EC 2.4.1.132). Genes: alg2 (A0A6J2W7I1)
  an alpha-D-Man-(1->3)-beta-D-Man-(1->4)-beta-D-GlcNAc-(1->4)-alpha-D-GlcNAc-diphospho-di-trans,poly-cis-dolichol + GDP-alpha-D-mannose = an alpha-D-Man-(1->3)-[alpha-D-Man-(1->6)]-beta-D-Man-(1->4)-beta-D-GlcNAc-(1->4)-alpha-D-GlcNAc-diphospho-di-trans,poly-cis-dolichol + GDP + H(+) [RHEA:29519]
  a beta-D-Man-(1->4)-beta-D-GlcNAc-(1->4)-alpha-D-GlcNAc-diphospho-di-trans,poly-cis-dolichol + GDP-alpha-D-mannose = an alpha-D-Man-(1->3)-beta-D-Man-(1->4)-beta-D-GlcNAc-(1->4)-alpha-D-GlcNAc-diphospho-di-trans,poly-cis-dolichol + GDP + H(+) [RHEA:29515]
  an alpha-D-Man-(1->6)-beta-D-Man-(1->4)-beta-D-GlcNAc-(1->4)-alpha-D-GlcNAc-diphospho-di-trans,poly-cis-dolichol + GDP-alpha-D-mannose = an alpha-D-Man-(1->3)-[alpha-D-Man-(1->6)]-beta-D-Man-(1->4)-beta-D-GlcNAc-(1->4)-alpha-D-GlcNAc-diphospho-di-trans,poly-cis-dolichol + GDP + H(+) [RHEA:79027]
  a beta-D-Man-(1->4)-beta-D-GlcNAc-(1->4)-alpha-D-GlcNAc-diphospho-di-trans,poly-cis-dolichol + GDP-alpha-D-mannose = an alpha-D-Man-(1->6)-beta-D-Man-(1->4)-beta-D-GlcNAc-(1->4)-alpha-D-GlcNAc-diphospho-di-trans,poly-cis-dolichol + GDP + H(+) [RHEA:79023]
Member: GDP-Man:Man3GlcNAc2-PP-dolichol alpha-1,2-mannosyltransferase (EC 2.4.1.131). Genes: alg11 (A0A6J2VRI1)
  an alpha-D-Man-(1->3)-[alpha-D-Man-(1->6)]-beta-D-Man-(1->4)-beta-D-GlcNAc-(1->4)-alpha-D-GlcNAc-diphospho-di-trans,poly-cis-dolichol + 2 GDP-alpha-D-mannose = an alpha-D-Man-(1->2)-alpha-D-Man-(1->2)-alpha-D-Man-(1->3)-[alpha-D-Man-(1->6)]-beta-D-Man-(1->4)-beta-D-GlcNAc-(1->4)-alpha-D-GlcNAc-diphospho-di-trans,poly-cis-dolichol + 2 GDP + 2 H(+) [RHEA:29523]
Member: dolichyl-P-Man:Man5GlcNAc2-PP-dolichol alpha-1,3-mannosyltransferase (EC 2.4.1.258). Genes: alg3 (A0A6J2VBX2)
  an alpha-D-Man-(1->2)-alpha-D-Man-(1->2)-alpha-D-Man-(1->3)-[alpha-D-Man-(1->6)]-beta-D-Man-(1->4)-beta-D-GlcNAc-(1->4)-alpha-D-GlcNAc-diphospho-di-trans,poly-cis-dolichol + a di-trans,poly-cis-dolichyl beta-D-mannosyl phosphate = an alpha-D-Man-(1->2)-alpha-D-Man-(1->2)-alpha-D-Man-(1->3)-[alpha-D-Man-(1->3)-alpha-D-Man-(1->6)]-beta-D-Man-(1->4)-beta-D-GlcNAc-(1->4)-alpha-D-GlcNAc-diphospho-di-trans,poly-cis-dolichol + a di-trans,poly-cis-dolichyl phosphate + H(+) [RHEA:29527]
Member: dolichyl-P-Man:Man7GlcNAc2-PP-dolichol alpha-1,6-mannosyltransferase (EC 2.4.1.260). Genes: alg12 (A0A6J2VRK1)
  an alpha-D-Man-(1->2)-alpha-D-Man-(1->2)-alpha-D-Man-(1->3)-[alpha-D-Man-(1->2)-alpha-D-Man-(1->3)-alpha-D-Man-(1->6)]-beta-D-Man-(1->4)-beta-D-GlcNAc-(1->4)-alpha-D-GlcNAc-diphospho-di-trans,poly-cis-dolichol + a di-trans,poly-cis-dolichyl beta-D-mannosyl phosphate = an alpha-D-Man-(1->2)-alpha-D-Man-(1->2)-alpha-D-Man-(1->3)-[alpha-D-Man-(1->2)-alpha-D-Man-(1->3)-[alpha-D-Man-(1->6)]-alpha-D-Man-(1->6)]-beta-D-Man-(1->4)-beta-D-GlcNAc-(1->4)-alpha-D-GlcNAc-diphospho-di-trans,poly-cis-dolichol + a di-trans,poly-cis-dolichyl phosphate + H(+) [RHEA:29535]
Member: dolichyl-P-Glc:Man9GlcNAc2-PP-dolichol alpha-1,3-glucosyltransferase (EC 2.4.1.267). Genes: alg6 (A0A6J2WSS2)
  an alpha-D-Man-(1->2)-alpha-D-Man-(1->2)-alpha-D-Man-(1->3)-[alpha-D-Man-(1->2)-alpha-D-Man-(1->3)-[alpha-D-Man-(1->2)-alpha-D-Man-(1->6)]-alpha-D-Man-(1->6)]-beta-D-Man-(1->4)-beta-D-GlcNAc-(1->4)-alpha-D-GlcNAc-diphospho-di-trans,poly-cis-dolichol + a di-trans,poly-cis-dolichyl beta-D-glucosyl phosphate = an alpha-D-Glc-(1->3)-alpha-D-Man-(1->2)-alpha-D-Man-(1->2)-alpha-D-Man-(1->3)-[alpha-D-Man-(1->2)-alpha-D-Man-(1->3)-[alpha-D-Man-(1->2)-alpha-D-Man-(1->6)]-alpha-D-Man-(1->6)]-beta-D-Man-(1->4)-beta-D-GlcNAc-(1->4)-alpha-D-GlcNAc-diphospho-di-trans,poly-cis-dolichol + a di-trans,poly-cis-dolichyl phosphate + H(+) [RHEA:30635]
Member: glucosylceramide beta-1,4-galactosyltransferase (EC 2.4.1.274). Genes: b4galt5 (A0A6J2UYG8), b4galt6 (A0A6J2VAR3)
  a beta-D-glucosyl-(1<->1')-N-acylsphing-4-enine + UDP-alpha-D-galactose = a beta-D-Gal-(1->4)-beta-D-Glc-(1<->1)-Cer(d18:1(4E)) + UDP + H(+) [RHEA:31495]
Member: protein O-mannose beta-1,4-N-acetylglucosaminyltransferase (EC 2.4.1.312). Genes: pomgnt2 (A0A6J2W4M5)
  3-O-(alpha-D-mannosyl)-L-threonyl-[protein] + UDP-N-acetyl-alpha-D-glucosamine = 3-O-(N-acetyl-beta-D-glucosaminyl-(1->4)-alpha-D-mannosyl)-L-threonyl-[protein] + UDP + H(+) [RHEA:37663]
Member. Genes: b4gat1 (A0A6J2VVW1)
  3-O-[beta-D-Xyl-(1->4)-Rib-ol-P-Rib-ol-P-3-beta-D-GalNAc-(1->3)-beta-D-GlcNAc-(1->4)-(O-6-P-alpha-D-Man)]-Thr-[protein] + UDP-alpha-D-glucuronate = 3-O-[beta-D-GlcA-(1->3)-beta-D-Xyl-(1->4)-Rib-ol-P-Rib-ol-P-3-beta-D-GalNAc-(1->3)-beta-D-GlcNAc-(1->4)-(O-6-P-alpha-D-Man)]-Thr-[protein] + UDP + H(+) [RHEA:46860]
Member: polypeptide N-acetylgalactosaminyltransferase (EC 2.4.1.41). Genes: galnt11 (A0A6J2UXQ5), galnt6 (A0A6J2V084), galnt2 (A0A6J2V8P7), galnt14 (A0A6J2VAD8), galnt3 (A0A6J2WED9), galnt16 (A0A6J2WEE6), galntl6 (A0A6J2WIK2), galnt10 (A0A6J2WYE2)
  L-threonyl-[protein] + UDP-N-acetyl-alpha-D-galactosamine = a 3-O-[N-acetyl-alpha-D-galactosaminyl]-L-threonyl-[protein] + UDP + H(+) [RHEA:52424]
  L-seryl-[protein] + UDP-N-acetyl-alpha-D-galactosamine = a 3-O-[N-acetyl-alpha-D-galactosaminyl]-L-seryl-[protein] + UDP + H(+) [RHEA:23956]
Member: ditrans,polycis-polyprenyl diphosphate synthase [(2E,6E)-farnesyl diphosphate specific] (EC 2.5.1.87). Genes: nus1 (A0A6J2VBF3)
  n isopentenyl diphosphate + (2E,6E)-farnesyl diphosphate = a di-trans,poly-cis-polyprenyl diphosphate + n diphosphate [RHEA:53008]
Member: D-ribitol-5-phosphate cytidylyltransferase (EC 2.7.7.40). Genes: crppa (A0A6J2W4R1)
  D-ribulose 5-phosphate + CTP + H(+) = CDP-D-ribulose + diphosphate [RHEA:53612]
  D-ribitol 5-phosphate + CTP + H(+) = CDP-L-ribitol + diphosphate [RHEA:12456]
  D-ribose 5-phosphate + CTP + H(+) = CDP-D-ribose + diphosphate [RHEA:53872]
Member. Genes: pomgnt1 (A0A6J2WSS8)
  3-O-(alpha-D-mannosyl)-L-threonyl-[protein] + UDP-N-acetyl-alpha-D-glucosamine = 3-O-(N-acetyl-beta-D-glucosaminyl-(1->2)-alpha-D-mannosyl)-L-threonyl-[protein] + UDP + H(+) [RHEA:54128]
Member. Genes: fut7 (A0A6J2UUS5), LOC115827862 (A0A6J2WTQ7)
  an N-acetyl-alpha-neuraminyl-(2->3)-beta-D-galactosyl-(1->4)-N-acetyl-beta-D-glucosaminyl derivative + GDP-beta-L-fucose = an alpha-Neu5Ac-(2->3)-beta-D-Gal-(1->4)-[alpha-L-Fuc-(1->3)]-beta-D-GlcNAc derivative + GDP + H(+) [RHEA:56076]
Member: 4-galactosyl-N-acetylglucosaminide 3-alpha-L-fucosyltransferase (EC 2.4.1.152). Genes: LOC115804851 (A0A6J2UMA9), LOC115826207 (A0A6J2WJS8)
  an N-acetyl-alpha-neuraminyl-(2->3)-beta-D-galactosyl-(1->4)-N-acetyl-beta-D-glucosaminyl derivative + GDP-beta-L-fucose = an alpha-Neu5Ac-(2->3)-beta-D-Gal-(1->4)-[alpha-L-Fuc-(1->3)]-beta-D-GlcNAc derivative + GDP + H(+) [RHEA:56076]
  a beta-D-galactosyl-(1->4)-N-acetyl-beta-D-glucosaminyl derivative + GDP-beta-L-fucose = a beta-D-galactosyl-(1->4)-[alpha-L-fucosyl-(1->3)]-N-acetyl-beta-D-glucosaminyl derivative + GDP + H(+) [RHEA:14257]
  a neolactoside nLc4Cer + GDP-beta-L-fucose = a neolactoside III(3)-alpha-Fuc-nLc4Cer + GDP + H(+) [RHEA:48376]
  an alpha-Neu5Ac-(2->3)-beta-D-Gal-(1->4)-beta-D-GlcNAc-(1->3)-beta-D-Gal-(1->4)-beta-D-GlcNAc derivative + GDP-beta-L-fucose = an alpha-Neu5Ac-(2->3)-beta-D-Gal-(1->4)-beta-D-GlcNAc-(1->3)-beta-D-Gal-(1->4)-[alpha-L-Fuc-(1->3)]-beta-D-GlcNAc derivative + GDP + H(+) [RHEA:68044]
  alpha-D-galactosyl-(1->3)-beta-D-galactosyl-(1->4)-N-acetyl-beta-D-glucosaminyl-(1->3)-beta-D-galactosyl-(1->4)-beta-D-glucosyl-(1<->1')-ceramide + GDP-beta-L-fucose = a neolactoside IV(3)-alpha-Gal,III(3)-alpha-Fuc-nLc4Cer + GDP + H(+) [RHEA:48380]
  alpha-N-glycoloylneuraminosyl-(2->3)-beta-D-galactosyl-(1->4)-N-acetyl-beta-D-glucosaminyl-(1->3)-beta-D-galactosyl-(1->4)-N-acetyl-beta-D-glucosaminyl-(1->3)-beta-D-galactosyl-(1->4)-beta-D-glucosyl-(1<->1')-ceramide + GDP-beta-L-fucose = alpha-N-glycoloylneuraminosyl-(2->3)-beta-D-galactosyl-(1->4)-N-acetyl-beta-D-glucosaminyl-(1->3)-beta-D-galactosyl-(1->4)-[alpha-L-fucosyl-(1->3)]-N-acetyl-beta-D-glucosaminyl-(1->3)-beta-D-galactosyl-(1->4)-beta-D-glucosyl-(1<->1')-ceramide + GDP + H(+) [RHEA:48388]
  beta-D-Gal-(1->4)-beta-D-GlcNAc-(1->3)-beta-D-Gal-(1->4)-D-Glc + GDP-beta-L-fucose = beta-D-Gal-(1->4)-[alpha-L-Fuc-(1->3)]-beta-D-GlcNAc-(1->3)-beta-D-Gal-(1->4)-D-Glc + GDP + H(+) [RHEA:77187]
  an alpha-L-Fuc-(1->2)-beta-D-Gal-(1->4)-beta-D-GlcNAc derivative + GDP-beta-L-fucose = an alpha-L-Fuc-(1->2)-beta-D-Gal-(1->4)-[alpha-L-Fuc-(1->3)]-beta-D-GlcNAc derivative + GDP + H(+) [RHEA:77191]
Member: 4-galactosyl-N-acetylglucosaminide 3-alpha-L-fucosyltransferase (EC 2.4.1.152). Genes: LOC115818666 (A0A6J2W1F5)
  an N-acetyl-alpha-neuraminyl-(2->3)-beta-D-galactosyl-(1->4)-N-acetyl-beta-D-glucosaminyl derivative + GDP-beta-L-fucose = an alpha-Neu5Ac-(2->3)-beta-D-Gal-(1->4)-[alpha-L-Fuc-(1->3)]-beta-D-GlcNAc derivative + GDP + H(+) [RHEA:56076]
  a beta-D-galactosyl-(1->4)-N-acetyl-beta-D-glucosaminyl derivative + GDP-beta-L-fucose = a beta-D-galactosyl-(1->4)-[alpha-L-fucosyl-(1->3)]-N-acetyl-beta-D-glucosaminyl derivative + GDP + H(+) [RHEA:14257]
  a neolactoside nLc4Cer + GDP-beta-L-fucose = a neolactoside III(3)-alpha-Fuc-nLc4Cer + GDP + H(+) [RHEA:48376]
  an alpha-Neu5Ac-(2->3)-beta-D-Gal-(1->4)-beta-D-GlcNAc-(1->3)-beta-D-Gal-(1->4)-beta-D-GlcNAc derivative + GDP-beta-L-fucose = an alpha-Neu5Ac-(2->3)-beta-D-Gal-(1->4)-beta-D-GlcNAc-(1->3)-beta-D-Gal-(1->4)-[alpha-L-Fuc-(1->3)]-beta-D-GlcNAc derivative + GDP + H(+) [RHEA:68044]
  alpha-N-glycoloylneuraminosyl-(2->3)-beta-D-galactosyl-(1->4)-N-acetyl-beta-D-glucosaminyl-(1->3)-beta-D-galactosyl-(1->4)-N-acetyl-beta-D-glucosaminyl-(1->3)-beta-D-galactosyl-(1->4)-beta-D-glucosyl-(1<->1')-ceramide + GDP-beta-L-fucose = alpha-N-glycoloylneuraminosyl-(2->3)-beta-D-galactosyl-(1->4)-N-acetyl-beta-D-glucosaminyl-(1->3)-beta-D-galactosyl-(1->4)-[alpha-L-fucosyl-(1->3)]-N-acetyl-beta-D-glucosaminyl-(1->3)-beta-D-galactosyl-(1->4)-beta-D-glucosyl-(1<->1')-ceramide + GDP + H(+) [RHEA:48388]
  alpha-D-galactosyl-(1->3)-beta-D-galactosyl-(1->4)-N-acetyl-beta-D-glucosaminyl-(1->3)-beta-D-galactosyl-(1->4)-beta-D-glucosyl-(1<->1')-ceramide + GDP-beta-L-fucose = a neolactoside IV(3)-alpha-Gal,III(3)-alpha-Fuc-nLc4Cer + GDP + H(+) [RHEA:48380]
  an alpha-L-Fuc-(1->2)-beta-D-Gal-(1->4)-beta-D-GlcNAc derivative + GDP-beta-L-fucose = an alpha-L-Fuc-(1->2)-beta-D-Gal-(1->4)-[alpha-L-Fuc-(1->3)]-beta-D-GlcNAc derivative + GDP + H(+) [RHEA:77191]
  beta-D-Gal-(1->4)-beta-D-GlcNAc-(1->3)-beta-D-Gal-(1->4)-D-Glc + GDP-beta-L-fucose = beta-D-Gal-(1->4)-[alpha-L-Fuc-(1->3)]-beta-D-GlcNAc-(1->3)-beta-D-Gal-(1->4)-D-Glc + GDP + H(+) [RHEA:77187]
Member: 4-galactosyl-N-acetylglucosaminide 3-alpha-L-fucosyltransferase (EC 2.4.1.152). Genes: LOC115804873 (A0A6J2UQ69)
  an N-acetyl-alpha-neuraminyl-(2->3)-beta-D-galactosyl-(1->4)-N-acetyl-beta-D-glucosaminyl derivative + GDP-beta-L-fucose = an alpha-Neu5Ac-(2->3)-beta-D-Gal-(1->4)-[alpha-L-Fuc-(1->3)]-beta-D-GlcNAc derivative + GDP + H(+) [RHEA:56076]
  a beta-D-galactosyl-(1->4)-N-acetyl-beta-D-glucosaminyl derivative + GDP-beta-L-fucose = a beta-D-galactosyl-(1->4)-[alpha-L-fucosyl-(1->3)]-N-acetyl-beta-D-glucosaminyl derivative + GDP + H(+) [RHEA:14257]
  a neolactoside nLc4Cer + GDP-beta-L-fucose = a neolactoside III(3)-alpha-Fuc-nLc4Cer + GDP + H(+) [RHEA:48376]
  an alpha-Neu5Ac-(2->3)-beta-D-Gal-(1->4)-beta-D-GlcNAc-(1->3)-beta-D-Gal-(1->4)-beta-D-GlcNAc derivative + GDP-beta-L-fucose = an alpha-Neu5Ac-(2->3)-beta-D-Gal-(1->4)-beta-D-GlcNAc-(1->3)-beta-D-Gal-(1->4)-[alpha-L-Fuc-(1->3)]-beta-D-GlcNAc derivative + GDP + H(+) [RHEA:68044]
  beta-D-Gal-(1->4)-beta-D-GlcNAc-(1->3)-beta-D-Gal-(1->4)-D-Glc + GDP-beta-L-fucose = beta-D-Gal-(1->4)-[alpha-L-Fuc-(1->3)]-beta-D-GlcNAc-(1->3)-beta-D-Gal-(1->4)-D-Glc + GDP + H(+) [RHEA:77187]
  alpha-D-galactosyl-(1->3)-beta-D-galactosyl-(1->4)-N-acetyl-beta-D-glucosaminyl-(1->3)-beta-D-galactosyl-(1->4)-beta-D-glucosyl-(1<->1')-ceramide + GDP-beta-L-fucose = a neolactoside IV(3)-alpha-Gal,III(3)-alpha-Fuc-nLc4Cer + GDP + H(+) [RHEA:48380]
  alpha-N-glycoloylneuraminosyl-(2->3)-beta-D-galactosyl-(1->4)-N-acetyl-beta-D-glucosaminyl-(1->3)-beta-D-galactosyl-(1->4)-N-acetyl-beta-D-glucosaminyl-(1->3)-beta-D-galactosyl-(1->4)-beta-D-glucosyl-(1<->1')-ceramide + GDP-beta-L-fucose = alpha-N-glycoloylneuraminosyl-(2->3)-beta-D-galactosyl-(1->4)-N-acetyl-beta-D-glucosaminyl-(1->3)-beta-D-galactosyl-(1->4)-[alpha-L-fucosyl-(1->3)]-N-acetyl-beta-D-glucosaminyl-(1->3)-beta-D-galactosyl-(1->4)-beta-D-glucosyl-(1<->1')-ceramide + GDP + H(+) [RHEA:48388]
  an alpha-L-Fuc-(1->2)-beta-D-Gal-(1->4)-beta-D-GlcNAc derivative + GDP-beta-L-fucose = an alpha-L-Fuc-(1->2)-beta-D-Gal-(1->4)-[alpha-L-Fuc-(1->3)]-beta-D-GlcNAc derivative + GDP + H(+) [RHEA:77191]
Member: 4-galactosyl-N-acetylglucosaminide 3-alpha-L-fucosyltransferase (EC 2.4.1.152). Genes: LOC115804886 (A0A6J2UPP3)
  an N-acetyl-alpha-neuraminyl-(2->3)-beta-D-galactosyl-(1->4)-N-acetyl-beta-D-glucosaminyl derivative + GDP-beta-L-fucose = an alpha-Neu5Ac-(2->3)-beta-D-Gal-(1->4)-[alpha-L-Fuc-(1->3)]-beta-D-GlcNAc derivative + GDP + H(+) [RHEA:56076]
  a beta-D-galactosyl-(1->4)-N-acetyl-beta-D-glucosaminyl derivative + GDP-beta-L-fucose = a beta-D-galactosyl-(1->4)-[alpha-L-fucosyl-(1->3)]-N-acetyl-beta-D-glucosaminyl derivative + GDP + H(+) [RHEA:14257]
  a neolactoside nLc4Cer + GDP-beta-L-fucose = a neolactoside III(3)-alpha-Fuc-nLc4Cer + GDP + H(+) [RHEA:48376]
  an alpha-Neu5Ac-(2->3)-beta-D-Gal-(1->4)-beta-D-GlcNAc-(1->3)-beta-D-Gal-(1->4)-beta-D-GlcNAc derivative + GDP-beta-L-fucose = an alpha-Neu5Ac-(2->3)-beta-D-Gal-(1->4)-beta-D-GlcNAc-(1->3)-beta-D-Gal-(1->4)-[alpha-L-Fuc-(1->3)]-beta-D-GlcNAc derivative + GDP + H(+) [RHEA:68044]
  beta-D-Gal-(1->4)-beta-D-GlcNAc-(1->3)-beta-D-Gal-(1->4)-D-Glc + GDP-beta-L-fucose = beta-D-Gal-(1->4)-[alpha-L-Fuc-(1->3)]-beta-D-GlcNAc-(1->3)-beta-D-Gal-(1->4)-D-Glc + GDP + H(+) [RHEA:77187]
  alpha-D-galactosyl-(1->3)-beta-D-galactosyl-(1->4)-N-acetyl-beta-D-glucosaminyl-(1->3)-beta-D-galactosyl-(1->4)-beta-D-glucosyl-(1<->1')-ceramide + GDP-beta-L-fucose = a neolactoside IV(3)-alpha-Gal,III(3)-alpha-Fuc-nLc4Cer + GDP + H(+) [RHEA:48380]
  an alpha-L-Fuc-(1->2)-beta-D-Gal-(1->4)-beta-D-GlcNAc derivative + GDP-beta-L-fucose = an alpha-L-Fuc-(1->2)-beta-D-Gal-(1->4)-[alpha-L-Fuc-(1->3)]-beta-D-GlcNAc derivative + GDP + H(+) [RHEA:77191]
  alpha-N-glycoloylneuraminosyl-(2->3)-beta-D-galactosyl-(1->4)-N-acetyl-beta-D-glucosaminyl-(1->3)-beta-D-galactosyl-(1->4)-N-acetyl-beta-D-glucosaminyl-(1->3)-beta-D-galactosyl-(1->4)-beta-D-glucosyl-(1<->1')-ceramide + GDP-beta-L-fucose = alpha-N-glycoloylneuraminosyl-(2->3)-beta-D-galactosyl-(1->4)-N-acetyl-beta-D-glucosaminyl-(1->3)-beta-D-galactosyl-(1->4)-[alpha-L-fucosyl-(1->3)]-N-acetyl-beta-D-glucosaminyl-(1->3)-beta-D-galactosyl-(1->4)-beta-D-glucosyl-(1<->1')-ceramide + GDP + H(+) [RHEA:48388]
Member: 4-galactosyl-N-acetylglucosaminide 3-alpha-L-fucosyltransferase (EC 2.4.1.152). Genes: fut9a (A0A6J2WLA4)
  an N-acetyl-alpha-neuraminyl-(2->3)-beta-D-galactosyl-(1->4)-N-acetyl-beta-D-glucosaminyl derivative + GDP-beta-L-fucose = an alpha-Neu5Ac-(2->3)-beta-D-Gal-(1->4)-[alpha-L-Fuc-(1->3)]-beta-D-GlcNAc derivative + GDP + H(+) [RHEA:56076]
  a beta-D-galactosyl-(1->4)-N-acetyl-beta-D-glucosaminyl derivative + GDP-beta-L-fucose = a beta-D-galactosyl-(1->4)-[alpha-L-fucosyl-(1->3)]-N-acetyl-beta-D-glucosaminyl derivative + GDP + H(+) [RHEA:14257]
  a neolactoside nLc4Cer + GDP-beta-L-fucose = a neolactoside III(3)-alpha-Fuc-nLc4Cer + GDP + H(+) [RHEA:48376]
  an alpha-Neu5Ac-(2->3)-beta-D-Gal-(1->4)-beta-D-GlcNAc-(1->3)-beta-D-Gal-(1->4)-beta-D-GlcNAc derivative + GDP-beta-L-fucose = an alpha-Neu5Ac-(2->3)-beta-D-Gal-(1->4)-beta-D-GlcNAc-(1->3)-beta-D-Gal-(1->4)-[alpha-L-Fuc-(1->3)]-beta-D-GlcNAc derivative + GDP + H(+) [RHEA:68044]
  beta-D-Gal-(1->4)-beta-D-GlcNAc-(1->3)-beta-D-Gal-(1->4)-D-Glc + GDP-beta-L-fucose = beta-D-Gal-(1->4)-[alpha-L-Fuc-(1->3)]-beta-D-GlcNAc-(1->3)-beta-D-Gal-(1->4)-D-Glc + GDP + H(+) [RHEA:77187]
  an alpha-L-Fuc-(1->2)-beta-D-Gal-(1->4)-beta-D-GlcNAc derivative + GDP-beta-L-fucose = an alpha-L-Fuc-(1->2)-beta-D-Gal-(1->4)-[alpha-L-Fuc-(1->3)]-beta-D-GlcNAc derivative + GDP + H(+) [RHEA:77191]
  alpha-N-glycoloylneuraminosyl-(2->3)-beta-D-galactosyl-(1->4)-N-acetyl-beta-D-glucosaminyl-(1->3)-beta-D-galactosyl-(1->4)-N-acetyl-beta-D-glucosaminyl-(1->3)-beta-D-galactosyl-(1->4)-beta-D-glucosyl-(1<->1')-ceramide + GDP-beta-L-fucose = alpha-N-glycoloylneuraminosyl-(2->3)-beta-D-galactosyl-(1->4)-N-acetyl-beta-D-glucosaminyl-(1->3)-beta-D-galactosyl-(1->4)-[alpha-L-fucosyl-(1->3)]-N-acetyl-beta-D-glucosaminyl-(1->3)-beta-D-galactosyl-(1->4)-beta-D-glucosyl-(1<->1')-ceramide + GDP + H(+) [RHEA:48388]
  alpha-D-galactosyl-(1->3)-beta-D-galactosyl-(1->4)-N-acetyl-beta-D-glucosaminyl-(1->3)-beta-D-galactosyl-(1->4)-beta-D-glucosyl-(1<->1')-ceramide + GDP-beta-L-fucose = a neolactoside IV(3)-alpha-Gal,III(3)-alpha-Fuc-nLc4Cer + GDP + H(+) [RHEA:48380]
Member: 4-galactosyl-N-acetylglucosaminide 3-alpha-L-fucosyltransferase (EC 2.4.1.152). Genes: LOC115804862 (A0A6J2ULN8)
  an N-acetyl-alpha-neuraminyl-(2->3)-beta-D-galactosyl-(1->4)-N-acetyl-beta-D-glucosaminyl derivative + GDP-beta-L-fucose = an alpha-Neu5Ac-(2->3)-beta-D-Gal-(1->4)-[alpha-L-Fuc-(1->3)]-beta-D-GlcNAc derivative + GDP + H(+) [RHEA:56076]
  a beta-D-galactosyl-(1->4)-N-acetyl-beta-D-glucosaminyl derivative + GDP-beta-L-fucose = a beta-D-galactosyl-(1->4)-[alpha-L-fucosyl-(1->3)]-N-acetyl-beta-D-glucosaminyl derivative + GDP + H(+) [RHEA:14257]
  an alpha-Neu5Ac-(2->3)-beta-D-Gal-(1->4)-beta-D-GlcNAc-(1->3)-beta-D-Gal-(1->4)-beta-D-GlcNAc derivative + GDP-beta-L-fucose = an alpha-Neu5Ac-(2->3)-beta-D-Gal-(1->4)-beta-D-GlcNAc-(1->3)-beta-D-Gal-(1->4)-[alpha-L-Fuc-(1->3)]-beta-D-GlcNAc derivative + GDP + H(+) [RHEA:68044]
  a neolactoside nLc4Cer + GDP-beta-L-fucose = a neolactoside III(3)-alpha-Fuc-nLc4Cer + GDP + H(+) [RHEA:48376]
  alpha-D-galactosyl-(1->3)-beta-D-galactosyl-(1->4)-N-acetyl-beta-D-glucosaminyl-(1->3)-beta-D-galactosyl-(1->4)-beta-D-glucosyl-(1<->1')-ceramide + GDP-beta-L-fucose = a neolactoside IV(3)-alpha-Gal,III(3)-alpha-Fuc-nLc4Cer + GDP + H(+) [RHEA:48380]
  alpha-N-glycoloylneuraminosyl-(2->3)-beta-D-galactosyl-(1->4)-N-acetyl-beta-D-glucosaminyl-(1->3)-beta-D-galactosyl-(1->4)-N-acetyl-beta-D-glucosaminyl-(1->3)-beta-D-galactosyl-(1->4)-beta-D-glucosyl-(1<->1')-ceramide + GDP-beta-L-fucose = alpha-N-glycoloylneuraminosyl-(2->3)-beta-D-galactosyl-(1->4)-N-acetyl-beta-D-glucosaminyl-(1->3)-beta-D-galactosyl-(1->4)-[alpha-L-fucosyl-(1->3)]-N-acetyl-beta-D-glucosaminyl-(1->3)-beta-D-galactosyl-(1->4)-beta-D-glucosyl-(1<->1')-ceramide + GDP + H(+) [RHEA:48388]
  an alpha-L-Fuc-(1->2)-beta-D-Gal-(1->4)-beta-D-GlcNAc derivative + GDP-beta-L-fucose = an alpha-L-Fuc-(1->2)-beta-D-Gal-(1->4)-[alpha-L-Fuc-(1->3)]-beta-D-GlcNAc derivative + GDP + H(+) [RHEA:77191]
  beta-D-Gal-(1->4)-beta-D-GlcNAc-(1->3)-beta-D-Gal-(1->4)-D-Glc + GDP-beta-L-fucose = beta-D-Gal-(1->4)-[alpha-L-Fuc-(1->3)]-beta-D-GlcNAc-(1->3)-beta-D-Gal-(1->4)-D-Glc + GDP + H(+) [RHEA:77187]
Member: 4-galactosyl-N-acetylglucosaminide 3-alpha-L-fucosyltransferase (EC 2.4.1.152). Genes: LOC115826032 (A0A6J2WPS9)
  an N-acetyl-alpha-neuraminyl-(2->3)-beta-D-galactosyl-(1->4)-N-acetyl-beta-D-glucosaminyl derivative + GDP-beta-L-fucose = an alpha-Neu5Ac-(2->3)-beta-D-Gal-(1->4)-[alpha-L-Fuc-(1->3)]-beta-D-GlcNAc derivative + GDP + H(+) [RHEA:56076]
  a beta-D-galactosyl-(1->4)-N-acetyl-beta-D-glucosaminyl derivative + GDP-beta-L-fucose = a beta-D-galactosyl-(1->4)-[alpha-L-fucosyl-(1->3)]-N-acetyl-beta-D-glucosaminyl derivative + GDP + H(+) [RHEA:14257]
  an alpha-Neu5Ac-(2->3)-beta-D-Gal-(1->4)-beta-D-GlcNAc-(1->3)-beta-D-Gal-(1->4)-beta-D-GlcNAc derivative + GDP-beta-L-fucose = an alpha-Neu5Ac-(2->3)-beta-D-Gal-(1->4)-beta-D-GlcNAc-(1->3)-beta-D-Gal-(1->4)-[alpha-L-Fuc-(1->3)]-beta-D-GlcNAc derivative + GDP + H(+) [RHEA:68044]
  a neolactoside nLc4Cer + GDP-beta-L-fucose = a neolactoside III(3)-alpha-Fuc-nLc4Cer + GDP + H(+) [RHEA:48376]
  an alpha-L-Fuc-(1->2)-beta-D-Gal-(1->4)-beta-D-GlcNAc derivative + GDP-beta-L-fucose = an alpha-L-Fuc-(1->2)-beta-D-Gal-(1->4)-[alpha-L-Fuc-(1->3)]-beta-D-GlcNAc derivative + GDP + H(+) [RHEA:77191]
  alpha-D-galactosyl-(1->3)-beta-D-galactosyl-(1->4)-N-acetyl-beta-D-glucosaminyl-(1->3)-beta-D-galactosyl-(1->4)-beta-D-glucosyl-(1<->1')-ceramide + GDP-beta-L-fucose = a neolactoside IV(3)-alpha-Gal,III(3)-alpha-Fuc-nLc4Cer + GDP + H(+) [RHEA:48380]
  beta-D-Gal-(1->4)-beta-D-GlcNAc-(1->3)-beta-D-Gal-(1->4)-D-Glc + GDP-beta-L-fucose = beta-D-Gal-(1->4)-[alpha-L-Fuc-(1->3)]-beta-D-GlcNAc-(1->3)-beta-D-Gal-(1->4)-D-Glc + GDP + H(+) [RHEA:77187]
  alpha-N-glycoloylneuraminosyl-(2->3)-beta-D-galactosyl-(1->4)-N-acetyl-beta-D-glucosaminyl-(1->3)-beta-D-galactosyl-(1->4)-N-acetyl-beta-D-glucosaminyl-(1->3)-beta-D-galactosyl-(1->4)-beta-D-glucosyl-(1<->1')-ceramide + GDP-beta-L-fucose = alpha-N-glycoloylneuraminosyl-(2->3)-beta-D-galactosyl-(1->4)-N-acetyl-beta-D-glucosaminyl-(1->3)-beta-D-galactosyl-(1->4)-[alpha-L-fucosyl-(1->3)]-N-acetyl-beta-D-glucosaminyl-(1->3)-beta-D-galactosyl-(1->4)-beta-D-glucosyl-(1<->1')-ceramide + GDP + H(+) [RHEA:48388]
Member: 4-galactosyl-N-acetylglucosaminide 3-alpha-L-fucosyltransferase (EC 2.4.1.152). Genes: LOC115811226 (A0A6J2VAD1)
  an N-acetyl-alpha-neuraminyl-(2->3)-beta-D-galactosyl-(1->4)-N-acetyl-beta-D-glucosaminyl derivative + GDP-beta-L-fucose = an alpha-Neu5Ac-(2->3)-beta-D-Gal-(1->4)-[alpha-L-Fuc-(1->3)]-beta-D-GlcNAc derivative + GDP + H(+) [RHEA:56076]
  a beta-D-galactosyl-(1->4)-N-acetyl-beta-D-glucosaminyl derivative + GDP-beta-L-fucose = a beta-D-galactosyl-(1->4)-[alpha-L-fucosyl-(1->3)]-N-acetyl-beta-D-glucosaminyl derivative + GDP + H(+) [RHEA:14257]
  an alpha-Neu5Ac-(2->3)-beta-D-Gal-(1->4)-beta-D-GlcNAc-(1->3)-beta-D-Gal-(1->4)-beta-D-GlcNAc derivative + GDP-beta-L-fucose = an alpha-Neu5Ac-(2->3)-beta-D-Gal-(1->4)-beta-D-GlcNAc-(1->3)-beta-D-Gal-(1->4)-[alpha-L-Fuc-(1->3)]-beta-D-GlcNAc derivative + GDP + H(+) [RHEA:68044]
  a neolactoside nLc4Cer + GDP-beta-L-fucose = a neolactoside III(3)-alpha-Fuc-nLc4Cer + GDP + H(+) [RHEA:48376]
  an alpha-L-Fuc-(1->2)-beta-D-Gal-(1->4)-beta-D-GlcNAc derivative + GDP-beta-L-fucose = an alpha-L-Fuc-(1->2)-beta-D-Gal-(1->4)-[alpha-L-Fuc-(1->3)]-beta-D-GlcNAc derivative + GDP + H(+) [RHEA:77191]
  beta-D-Gal-(1->4)-beta-D-GlcNAc-(1->3)-beta-D-Gal-(1->4)-D-Glc + GDP-beta-L-fucose = beta-D-Gal-(1->4)-[alpha-L-Fuc-(1->3)]-beta-D-GlcNAc-(1->3)-beta-D-Gal-(1->4)-D-Glc + GDP + H(+) [RHEA:77187]
  alpha-N-glycoloylneuraminosyl-(2->3)-beta-D-galactosyl-(1->4)-N-acetyl-beta-D-glucosaminyl-(1->3)-beta-D-galactosyl-(1->4)-N-acetyl-beta-D-glucosaminyl-(1->3)-beta-D-galactosyl-(1->4)-beta-D-glucosyl-(1<->1')-ceramide + GDP-beta-L-fucose = alpha-N-glycoloylneuraminosyl-(2->3)-beta-D-galactosyl-(1->4)-N-acetyl-beta-D-glucosaminyl-(1->3)-beta-D-galactosyl-(1->4)-[alpha-L-fucosyl-(1->3)]-N-acetyl-beta-D-glucosaminyl-(1->3)-beta-D-galactosyl-(1->4)-beta-D-glucosyl-(1<->1')-ceramide + GDP + H(+) [RHEA:48388]
  alpha-D-galactosyl-(1->3)-beta-D-galactosyl-(1->4)-N-acetyl-beta-D-glucosaminyl-(1->3)-beta-D-galactosyl-(1->4)-beta-D-glucosyl-(1<->1')-ceramide + GDP-beta-L-fucose = a neolactoside IV(3)-alpha-Gal,III(3)-alpha-Fuc-nLc4Cer + GDP + H(+) [RHEA:48380]
Member: 4-galactosyl-N-acetylglucosaminide 3-alpha-L-fucosyltransferase (EC 2.4.1.152). Genes: LOC115814111 (A0A6J2VL73)
  an N-acetyl-alpha-neuraminyl-(2->3)-beta-D-galactosyl-(1->4)-N-acetyl-beta-D-glucosaminyl derivative + GDP-beta-L-fucose = an alpha-Neu5Ac-(2->3)-beta-D-Gal-(1->4)-[alpha-L-Fuc-(1->3)]-beta-D-GlcNAc derivative + GDP + H(+) [RHEA:56076]
  a beta-D-galactosyl-(1->4)-N-acetyl-beta-D-glucosaminyl derivative + GDP-beta-L-fucose = a beta-D-galactosyl-(1->4)-[alpha-L-fucosyl-(1->3)]-N-acetyl-beta-D-glucosaminyl derivative + GDP + H(+) [RHEA:14257]
  an alpha-Neu5Ac-(2->3)-beta-D-Gal-(1->4)-beta-D-GlcNAc-(1->3)-beta-D-Gal-(1->4)-beta-D-GlcNAc derivative + GDP-beta-L-fucose = an alpha-Neu5Ac-(2->3)-beta-D-Gal-(1->4)-beta-D-GlcNAc-(1->3)-beta-D-Gal-(1->4)-[alpha-L-Fuc-(1->3)]-beta-D-GlcNAc derivative + GDP + H(+) [RHEA:68044]
  an alpha-Neu5Ac-(2->3)-beta-D-Gal-(1->4)-beta-D-GlcNAc6S derivative + GDP-beta-L-fucose = an alpha-Neu5Ac-(2->3)-beta-D-Gal-(1->4)-[alpha-L-Fuc-(1->3)]-beta-D-GlcNAc6S derivative + GDP + H(+) [RHEA:62004]
Member. Genes: uggt1 (A0A6J2VED3), LOC115822164 (A0A6J2WBE2)
  N(4)-(alpha-D-Man-(1->2)-alpha-D-Man-(1->2)-alpha-D-Man-(1->3)-[alpha-D-Man-(1->2)-alpha-D-Man-(1->3)-[alpha-D-Man-(1->2)-alpha-D-Man-(1->6)]-alpha-D-Man-(1->6)]-beta-D-Man-(1->4)-beta-D-GlcNAc-(1->4)-beta-D-GlcNAc)-L-asparaginyl-[protein] (N-glucan mannose isomer 9A1,2,3B1,2,3) + UDP-alpha-D-glucose = N(4)-(alpha-D-Glc-(1->3)-alpha-D-Man-(1->2)-alpha-D-Man-(1->2)-alpha-D-Man-(1->3)-[alpha-D-Man-(1->2)-alpha-D-Man-(1->3)-[alpha-D-Man-(1->2)-alpha-D-Man-(1->6)]-alpha-D-Man-(1->6)]-beta-D-Man-(1->4)-beta-D-GlcNAc-(1->4)-beta-D-GlcNAc)-L-asparaginyl-[protein] + UDP + H(+) [RHEA:61304]
Member: peptide-O-fucosyltransferase (EC 2.4.1.221). Genes: pofut1 (A0A6J2UW33), pofut3 (A0A6J2V0A9), pofut4 (A0A6J2WVJ5)
  L-seryl-[protein] + GDP-beta-L-fucose = 3-O-(alpha-L-fucosyl)-L-seryl-[protein] + GDP + H(+) [RHEA:63644]
  L-threonyl-[protein] + GDP-beta-L-fucose = 3-O-(alpha-L-fucosyl)-L-threonyl-[protein] + GDP + H(+) [RHEA:70491]
Member: polyprenal reductase (EC 1.3.1.94); 3-oxo-5alpha-steroid 4-dehydrogenase (NADP(+)) (EC 1.3.1.22). Genes: srd5a3 (A0A6J2VA18)
  a di-trans,poly-cis-dolichal + NADP(+) = a di-trans,poly-cis-polyprenal + NADPH + H(+) [RHEA:80727]
  17beta-hydroxy-5alpha-androstan-3-one + NADP(+) = testosterone + NADPH + H(+) [RHEA:50820]
  a 3-oxo-5alpha-steroid + NADP(+) = a 3-oxo-Delta(4)-steroid + NADPH + H(+) [RHEA:54384]
  androst-4-ene-3,17-dione + NADPH + H(+) = 5alpha-androstan-3,17-dione + NADP(+) [RHEA:50816]
Other members. Genes: galnt18b (A0A6J2UPL4), magt1 (A0A6J2UQS3), LOC115805917 (A0A6J2URK5), ddost (A0A6J2UWZ6), LOC115808706 (A0A6J2UZB3), LOC115808671 (A0A6J2V1A1), mgat2 (A0A6J2V6Q7), LOC115810813 (A0A6J2V8S6), LOC115811712 (A0A6J2VC73), tmtc3 (A0A6J2VKK4), rpn2 (A0A6J2VM60), galnt17 (A0A6J2VMQ6), rpn1 (A0A6J2VPV5), ostc (A0A6J2VRB4), alg8 (A0A6J2W037), galnt1 (A0A6J2W6W9), tmtc2a (A0A6J2W7M0), dpm2 (A0A6J2WAR3), tusc3 (A0A6J2WE38), LOC115822916 (A0A6J2WER3), galnt7 (A0A6J2WEV1), tmtc4 (A0A6J2WFS0), tmtc1 (A0A6J2WG33), galnt13 (A0A6J2WG67), galnt5 (A0A6J2WGK1), dpm3 (A0A6J2WHG1), LOC115825821 (A0A6J2WIT2), poc1bl (A0A6J2WKJ5), galnt18a (A0A6J2WMT8), galnt12 (A0A6J2WMV8), tmtc2b (A0A6J2WRN5), galnt9 (A0A6J2WTB8), alg9 (A0A6J2WWR2)

Pathway: protein glycosylation (protein modification) in Chanos chanos.
